Organism: Brevibacillus fortis. Proteins placed by automatic annotation (unreviewed entries).

Member: phenylacetate--CoA ligase (EC 6.2.1.30). Genes: paaF (C7R93_28315, A0A2P7UIA9)
  2-phenylacetate + ATP + CoA = phenylacetyl-CoA + AMP + diphosphate [RHEA:20956]

Pathway: phenylacetate degradation (aromatic compound metabolism) in Brevibacillus fortis.
